# Ribosome - Gracilibacillus salitolerans
KEGG pathway grc03010
Organism: Gracilibacillus salitolerans (Prokaryotes > Bacteria > Bacilli > Gracilibacillus)
Genes are placed on KEGG's reference pathway by orthology. The organism may not use every step.
Class: Genetic Information Processing > Translation

Genes:
- rpsA (GI584_12520): 30S ribosomal protein S1 [K02945]
- rpsB (GI584_11205): 30S ribosomal protein S2 [K02967]
- rpsC (GI584_00955): 30S ribosomal protein S3 [K02982]
- rpsD (GI584_15295): 30S ribosomal protein S4 [K02986]
- rpsE (GI584_01010): 30S ribosomal protein S5 [K02988]
- GI584_23645: 30S ribosomal protein S6 [K02990]
- rpsG (GI584_00900): 30S ribosomal protein S7 [K02992]
- rpsH (GI584_00995): 30S ribosomal protein S8 [K02994]
- rpsI (GI584_01095): 30S ribosomal protein S9 [K02996]
- rpsJ (GI584_00920): 30S ribosomal protein S10 [K02946]
- rpsK (GI584_01055): 30S ribosomal protein S11 [K02948]
- rpsL (GI584_00895): 30S ribosomal protein S12 [K02950]
- rpsM (GI584_01050): 30S ribosomal protein S13 [K02952]
- rpsN (GI584_00990): 30S ribosomal protein S14 [K02954]
- rpsN (GI584_01755): 30S ribosomal protein S14 [K02954]
- rpsO (GI584_11300): 30S ribosomal protein S15 [K02956]
- rpsP (GI584_10935): 30S ribosomal protein S16 [K02959]
- rpsQ (GI584_00970): 30S ribosomal protein S17 [K02961]
- rpsR (GI584_23635): 30S ribosomal protein S18 [K02963]
- rpsS (GI584_00945): 30S ribosomal protein S19 [K02965]
- rpsT (GI584_13475): 30S ribosomal protein S20 [K02968]
- GI584_13410: 30S ribosomal protein S21 [K02970]
- rplA (GI584_00860): 50S ribosomal protein L1 [K02863]
- rplB (GI584_00940): 50S ribosomal protein L2 [K02886]
- rplC (GI584_00925): 50S ribosomal protein L3 [K02906]
- rplD (GI584_00930): 50S ribosomal protein L4 [K02926]
- rplE (GI584_00985): 50S ribosomal protein L5 [K02931]
- rplF (GI584_01000): 50S ribosomal protein L6 [K02933]
- rplL (GI584_00870): 50S ribosomal protein L7/L12 [K02935]
- rplI (GI584_23605): 50S ribosomal protein L9 [K02939]
- GI584_00865: 50S ribosomal protein L10 [K02864]
- rplK (GI584_00855): 50S ribosomal protein L11 [K02867]
- rplM (GI584_01090): 50S ribosomal protein L13 [K02871]
- rplN (GI584_00975): 50S ribosomal protein L14 [K02874]
- rplO (GI584_01020): 50S ribosomal protein L15 [K02876]
- rplP (GI584_00960): 50S ribosomal protein L16 [K02878]
- rplQ (GI584_01065): 50S ribosomal protein L17 [K02879]
- rplR (GI584_01005): 50S ribosomal protein L18 [K02881]
- rplS (GI584_10960): 50S ribosomal protein L19 [K02884]
- rplT (GI584_14935): 50S ribosomal protein L20 [K02887]
- rplU (GI584_14105): 50S ribosomal protein L21 [K02888]
- rplV (GI584_00950): 50S ribosomal protein L22 [K02890]
- rplW (GI584_00935): 50S ribosomal protein L23 [K02892]
- rplX (GI584_00980): 50S ribosomal protein L24 [K02895]
- GI584_00485: 50S ribosomal protein L25/general stress protein Ctc [K02897]
- rpmA (GI584_14095): 50S ribosomal protein L27 [K02899]
- GI584_10850: 50S ribosomal protein L28 [K02902]
- rpmC (GI584_00965): 50S ribosomal protein L29 [K02904]
- rpmD (GI584_01015): 50S ribosomal protein L30 [K02907]
- GI584_20930: type B 50S ribosomal protein L31 [K02909]
- rpmF (GI584_10415): 50S ribosomal protein L32 [K02911]
- rpmG (GI584_00840): 50S ribosomal protein L33 [K02913]
- rpmG (GI584_13170): 50S ribosomal protein L33 [K02913]
- rpmH (GI584_23715): 50S ribosomal protein L34 [K02914]
- rpmI (GI584_14940): 50S ribosomal protein L35 [K02916]
- rpmJ (GI584_01045): 50S ribosomal protein L36 [K02919]
- GI584_00890: 50S ribosomal protein L7ae-like protein [K07590]
- GI584_01035: RNA-binding protein [K02875]
- GI584_05065: 16S ribosomal RNA [K01977]
- GI584_15540: 16S ribosomal RNA [K01977]
- GI584_03325: 16S ribosomal RNA [K01977]
- GI584_01175: 16S ribosomal RNA [K01977]
- GI584_00700: 16S ribosomal RNA [K01977]
- GI584_00640: 16S ribosomal RNA [K01977]
- GI584_00340: 16S ribosomal RNA [K01977]
- GI584_00345: 23S ribosomal RNA [K01980]
- GI584_05070: 23S ribosomal RNA [K01980]
- GI584_03330: 23S ribosomal RNA [K01980]
- GI584_01190: 23S ribosomal RNA [K01980]
- GI584_00705: 23S ribosomal RNA [K01980]
- GI584_00645: 23S ribosomal RNA [K01980]
- GI584_15535: 23S ribosomal RNA [K01980]
- rrf (GI584_00650): 5S ribosomal RNA [K01985]
- rrf (GI584_00350): 5S ribosomal RNA [K01985]
- rrf (GI584_05075): 5S ribosomal RNA [K01985]
